Phosphatidylinositol phosphate biosynthesis in Paenarthrobacter aurescens TC1

Class: Phospholipid metabolism. Proteins placed by automatic annotation (unreviewed entries).

Member. Genes: AAur_2307 (A1R733)
  1,2-di-(9Z-octadecenoyl)-sn-glycero-3-cytidine-5'-diphosphate + 1D-myo-inositol 3-phosphate = 1,2-di-(9Z-octadecenoyl)-sn-glycero-3-phospho-(1D-myo-inositol-3-phosphate) + CMP + H(+) [RHEA:61216]
  a CDP-1,2-diacyl-sn-glycerol + 1D-myo-inositol 3-phosphate = a 1,2-diacyl-sn-glycero-3-phospho-(1D-myo-inositol-3-phosphate) + CMP + H(+) [RHEA:60504]
